L-lysine biosynthesis via DAP pathway in Prosthecobacter gellanilyticus

Class: Amino-acid biosynthesis. Proteins placed by automatic annotation (unreviewed entries).

Sub-pathway: (S)-tetrahydrodipicolinate from L-aspartate
Step 1 of 4: aspartate kinase (EC 2.7.2.4). Genes: BGE01nite_22410 (A0A512M885)
  L-aspartate + ATP = 4-phospho-L-aspartate + ADP [RHEA:23776]
Step 2 of 4: aspartate-semialdehyde dehydrogenase (EC 1.2.1.11). Genes: asd (BGE01nite_08820, A0A512M5F0)
  L-aspartate 4-semialdehyde + phosphate + NADP(+) = 4-phospho-L-aspartate + NADPH + H(+) [RHEA:24284]
Step 3 of 4: 4-hydroxy-tetrahydrodipicolinate synthase (EC 4.3.3.7). Genes: dapA (BGE01nite_53120, A0A512MI70)
  L-aspartate 4-semialdehyde + pyruvate = (2S,4S)-4-hydroxy-2,3,4,5-tetrahydrodipicolinate + H2O + H(+) [RHEA:34171]
Step 4 of 4: 4-hydroxy-tetrahydrodipicolinate reductase (EC 1.17.1.8). Genes: dapB1 (BGE01nite_08090, A0A512M474)
  (S)-2,3,4,5-tetrahydrodipicolinate + NADP(+) + H2O = (2S,4S)-4-hydroxy-2,3,4,5-tetrahydrodipicolinate + NADPH + H(+) [RHEA:35331]
  (S)-2,3,4,5-tetrahydrodipicolinate + NAD(+) + H2O = (2S,4S)-4-hydroxy-2,3,4,5-tetrahydrodipicolinate + NADH + H(+) [RHEA:35323]

Sub-pathway: LL-2,6-diaminopimelate from (S)-tetrahydrodipicolinate (aminotransferase route)
Step 1 of 1: LL-diaminopimelate aminotransferase (EC 2.6.1.83). Genes: dapL (BGE01nite_20690, A0A512M7R0)
  (2S,6S)-2,6-diaminopimelate + 2-oxoglutarate = (S)-2,3,4,5-tetrahydrodipicolinate + L-glutamate + H2O + H(+) [RHEA:23988]

Sub-pathway: LL-2,6-diaminopimelate from (S)-tetrahydrodipicolinate (succinylase route)
Step 3 of 3: succinyl-diaminopimelate desuccinylase (EC 3.5.1.18). Genes: BGE01nite_45670 (A0A512MEZ8)
  N-succinyl-(2S,6S)-2,6-diaminopimelate + H2O = (2S,6S)-2,6-diaminopimelate + succinate [RHEA:22608]

Sub-pathway: DL-2,6-diaminopimelate from LL-2,6-diaminopimelate
Step 1 of 1: diaminopimelate epimerase (EC 5.1.1.7). Genes: dapF (BGE01nite_53130, A0A512MH02)
  (2S,6S)-2,6-diaminopimelate = meso-2,6-diaminopimelate [RHEA:15393]

Sub-pathway: L-lysine from DL-2,6-diaminopimelate
Step 1 of 1: diaminopimelate decarboxylase (EC 4.1.1.20). Genes: lysA_1 (BGE01nite_07110, A0A512M3U8)
  meso-2,6-diaminopimelate + H(+) = L-lysine + CO2 [RHEA:15101]
